Chorismate biosynthesis in Actinomyces johnsonii F0542

Class: Metabolic intermediate biosynthesis. Proteins placed by automatic annotation (unreviewed entries).

Sub-pathway: chorismate from D-erythrose 4-phosphate and phosphoenolpyruvate
Step 1 of 7: 3-deoxy-7-phosphoheptulonate synthase (EC 2.5.1.54). Genes: HMPREF1979_02099 (U1RWY0)
  D-erythrose 4-phosphate + phosphoenolpyruvate + H2O = 7-phospho-2-dehydro-3-deoxy-D-arabino-heptonate + phosphate [RHEA:14717]
Step 2 of 7: 3-dehydroquinate synthase (EC 4.2.3.4); shikimate kinase (EC 2.7.1.71). Genes: aroK (HMPREF1979_00358, U1QVK2)
  7-phospho-2-dehydro-3-deoxy-D-arabino-heptonate = 3-dehydroquinate + phosphate [RHEA:21968]
  shikimate + ATP = 3-phosphoshikimate + ADP + H(+) [RHEA:13121]
Step 7 of 7: chorismate synthase (EC 4.2.3.5). Genes: aroC (HMPREF1979_00359, U1QCR1)
  5-O-(1-carboxyvinyl)-3-phosphoshikimate = chorismate + phosphate [RHEA:21020]
